Metabolic network rhea_NEIMB of Neisseria meningitidis serogroup B (strain ATCC BAA-335 / MC58): one group of reactions.

- protoporphyrin ferrochelatase: protoporphyrin IX + Fe(2+) <=> heme b + 2 H(+) [generic compartment 1]. Genes: NMB0718

Group: Lyases: aTP-independent chelatases (EC 4.98)
